One subsystem of EMBL GEMs Ferrimicrobium acidiphilum DSM 19497, a genome-scale metabolic model of Ferrimicrobium acidiphilum DSM 19497: 5 reactions and 1 gene.
The model file names no subsystems; reactions are grouped by the subsystem or pathway that their identifiers have in BiGG, VMH, KEGG or MetaCyc, so a group may be only a fragment of its pathway.

1. Dehydroshikimate dehydratase, EC 4.2.1.118
   3-Dehydroshikimate -> H2O + 3,4-Dihydroxybenzoate  (cytosol)

2. Protocatechuate 3 4 dioxygenase, EC 1.13.11.3
   O2 + 3,4-Dihydroxybenzoate -> 2 H+ + Cis,cis-Butadiene-1,2,4-tricarboxylate  (cytosol)

3. MUCCY kt, EC 5.5.1.2
   H+ + Cis,cis-Butadiene-1,2,4-tricarboxylate -> 4-Carboxymuconolactone  (cytosol)

4. 3-oxoadipate enol-lactone hydrolase, EC 3.1.1.24
   H2O + 5-Oxo-4,5-dihydrofuran-2-acetate -> H+ + 3-Oxoadipate  (cytosol)
   Genes: FEAC_RS11875 [WP_035391096_1]

5. 3-oxoadipate CoA-transferase, EC 2.8.3.6
   Succinyl-CoA + 3-Oxoadipate -> 3-Oxoadipyl-CoA + Succinate  (cytosol)

Subsystem: Aromatic Compounds Degradation, B Ketoadipate pathway